# Gria4
Organism: Mus musculus (translated from human by orthology)
Evidence: text mining, prediction, high-throughput screens or automatic expansion of pathway diagrams; not curated as such by hand
Identifier: G5E863

Text-mined or predicted regulation:
- Prkacb (cAMP-dependent protein kinase catalytic subunit beta) acts on Gria4 [NetworKIN; PMID 17570479]
- Transcription factors without a cited paper, each regulates transcription of Gria4: Ctcf, Egr1, Foxa1, Gata2, Mitf, Runx1, Stat1, Tal1 [PAZAR, DoRothEA confidence D]; E2f1, E2f2 [RegNetwork, TRED, DoRothEA confidence D]; Pou4f2, Sox11, Terf2 [ReMap, DoRothEA confidence D]